A KEGG organism pathway
Organism: Propionibacterium freudenreichii subsp. shermanii CIRM-BIA1 (Prokaryotes > Bacteria > Actinomycetota > Propionibacterium)
The steps and any description are KEGG's general ones. This genome's genes are matched to them by orthology.

Reaction sequence 1
(1) Pyruvate + Thiamin diphosphate => 2-(alpha-Hydroxyethyl)thiamine diphosphate. Pyruvate + Thiamin diphosphate <=> 2-(alpha-Hydroxyethyl)thiamine diphosphate + CO2 (R00014, EC 1.2.4.1). Catalysed by pyruvate dehydrogenase E1 component: aceE (PFREUD_09470).
(2) 2-(alpha-Hydroxyethyl)thiamine diphosphate + Enzyme N6-(lipoyl)lysine <=> [Dihydrolipoyllysine-residue acetyltransferase] S-acetyldihydrolipoyllysine + Thiamin diphosphate (R03270, EC 1.2.4.1). Catalysed by pyruvate dehydrogenase E1 component: aceE.
(3) [Dihydrolipoyllysine-residue acetyltransferase] S-acetyldihydrolipoyllysine <=> Acetyl-CoA + Enzyme N6-(dihydrolipoyl)lysine. Acetyl-CoA + Enzyme N6-(dihydrolipoyl)lysine <=> CoA + [Dihydrolipoyllysine-residue acetyltransferase] S-acetyldihydrolipoyllysine (R02569, EC 2.3.1.12). Catalysed by pyruvate dehydrogenase E2 component (dihydrolipoyllysine-residue acetyltransferase): pdhB (PFREUD_15940).
* Alternative to steps 1-3: Pyruvate => Acetyl-CoA. Pyruvate + CoA + NAD+ <=> Acetyl-CoA + CO2 + NADH + H+ (R00209, EC 1.2.1.104). Catalysed by pyruvate dehydrogenase E1 component: aceE; dihydrolipoyl dehydrogenase: lpd (PFREUD_10890); pyruvate dehydrogenase E2 component (dihydrolipoyllysine-residue acetyltransferase): pdhB. Alternatively: 2 Reduced ferredoxin + Acetyl-CoA + CO2 + 2 H+ <=> 2 Oxidized ferredoxin + Pyruvate + CoA (R01196, EC 1.2.7.1, 1.2.7.11). Catalysed by 2-oxoglutarate/2-oxoacid ferredoxin oxidoreductase subunit alpha: PFREUD_05350; 2-oxoglutarate/2-oxoacid ferredoxin oxidoreductase subunit beta: PFREUD_05340; pyruvate-ferredoxin/flavodoxin oxidoreductase: nifJ1 (PFREUD_01840), nifJ2 (PFREUD_07070). Alternatively: Pyruvate + CoA + Oxidized flavodoxin <=> Acetyl-CoA + CO2 + Reduced flavodoxin (R10866, EC 1.2.8.1). Catalysed by pyruvate-ferredoxin/flavodoxin oxidoreductase: nifJ1, nifJ2.
(4) Enzyme N6-(dihydrolipoyl)lysine <=> Enzyme N6-(lipoyl)lysine. Enzyme N6-(dihydrolipoyl)lysine + NAD+ <=> Enzyme N6-(lipoyl)lysine + NADH + H+ (R07618, EC 1.8.1.4). Catalysed by dihydrolipoyl dehydrogenase: lpd.

Reaction sequence 2
(1) Acetyl-CoA <=> Acetyl phosphate. Acetyl-CoA + Orthophosphate <=> CoA + Acetyl phosphate (R00230, EC 2.3.1.8). Catalysed by phosphate acetyltransferase: pta (PFREUD_00700).
(2) Acetyl phosphate <=> Acetate. ATP + Acetate <=> ADP + Acetyl phosphate (R00315, EC 2.7.2.1). Catalysed by acetate kinase: ackA (PFREUD_00690).

Further reactions
* Pyruvate <=> Phosphoenolpyruvate. ATP + Pyruvate + Orthophosphate <=> AMP + Phosphoenolpyruvate + Diphosphate (R00206, EC 2.7.9.1). Catalysed by pyruvate, orthophosphate dikinase: ppdk (PFREUD_03230).
* Oxaloacetate <=> (S)-Malate. (S)-Malate + NAD+ <=> Oxaloacetate + NADH + H+ (R00342, EC 1.1.1.37). Catalysed by malate dehydrogenase: mdh (PFREUD_06860).
* Phosphoenolpyruvate => Pyruvate. ATP + Pyruvate <=> ADP + Phosphoenolpyruvate (R00200, EC 2.7.1.40). Catalysed by pyruvate kinase: pyk1 (PFREUD_15390).
* Pyruvate => Acetyl phosphate. Pyruvate + Orthophosphate + Oxygen <=> Acetyl phosphate + Hydrogen peroxide + CO2 (R00207, EC 1.2.3.3). Catalysed by pyruvate oxidase: PFREUD_04430.
* Acetyl phosphate => Acetate. Acetyl phosphate + H2O <=> Acetate + Orthophosphate (R00317, EC 3.6.1.7). Catalysed by acylphosphatase: acyP (PFREUD_00400).
* Acetyl-CoA => Acetoacetyl-CoA. 2 Acetyl-CoA <=> CoA + Acetoacetyl-CoA (R00238, EC 2.3.1.9). Catalysed by acetyl-CoA C-acetyltransferase: mmgA (PFREUD_02820).
* (S)-Malate <=> Pyruvate. (S)-Malate + NAD+ <=> Pyruvate + CO2 + NADH + H+ (R00214, EC 1.1.1.38). Catalysed by malate dehydrogenase (oxaloacetate-decarboxylating): PPA0888 (PFREUD_08630).
* Acetate <=> Acetyl-CoA. Succinyl-CoA + Acetate <=> Acetyl-CoA + Succinate (R10343, EC 2.8.3.18). Catalysed by succinyl-CoA:acetate CoA-transferase: cat (PFREUD_03110).
* Acetyl-CoA => Malonyl-CoA. ATP + Acetyl-CoA + HCO3- <=> ADP + Orthophosphate + Malonyl-CoA (R00742, EC 6.4.1.2). Catalysed by acetyl-CoA/propionyl-CoA/long-chain acyl-CoA carboxylase, biotin carboxylase, biotin carboxyl carrier protein: accA (PFREUD_07100).
* Acetyl-CoA => alpha-Isopropylmalate. alpha-Isopropylmalate + CoA <=> Acetyl-CoA + 3-Methyl-2-oxobutanoic acid + H2O (R01213, EC 2.3.3.13). Catalysed by 2-isopropylmalate synthase: leuA1 (PFREUD_08920), leuA2 (PFREUD_13340).
* Pyruvate <=> (R)-Lactate. (R)-Lactate + Quinone <=> Pyruvate + Hydroquinone (R11591, EC 1.1.5.12). Catalysed by D-lactate dehydrogenase (quinone): dld (PFREUD_16710).
* (R)-Lactate => Pyruvate. (R)-Lactate + Acceptor <=> Pyruvate + Reduced acceptor (R00297, EC 1.1.99.6). Catalysed by D-lactate dehydrogenase: Arth_4141 (PFREUD_04320).
* (R)-Lactate <=> Pyruvate. (R)-Lactate + NAD+ <=> Pyruvate + NADH + H+ (R00704, EC 1.1.1.28). Catalysed by D-lactate dehydrogenase (quinone): dld.
* Phosphoenolpyruvate => Pyruvate. Nucleoside triphosphate + Pyruvate <=> NDP + Phosphoenolpyruvate (R02320, EC 2.7.1.40). Catalysed by pyruvate kinase: pyk1.
* Oxaloacetate <=> Phosphoenolpyruvate. Diphosphate + Oxaloacetate <=> Orthophosphate + Phosphoenolpyruvate + CO2 (R00346, EC 4.1.1.38). Catalysed by phosphoenolpyruvate carboxykinase (diphosphate): PFREUD_02290.
* (S)-Malate <=> Fumarate. (S)-Malate <=> Fumarate + H2O (R01082, EC 4.2.1.2). Catalysed by fumarate hydratase, class II: fumC (PFREUD_16300).
* (S)-Lactate <=> Pyruvate. (S)-Lactate + NAD+ <=> Pyruvate + NADH + H+ (R00703, EC 1.1.1.27). Catalysed by L-lactate dehydrogenase: ldh1 (PFREUD_11570), ldh2 (PFREUD_12840).
* Acetaldehyde <=> Acetate. Acetaldehyde + NAD+ + H2O <=> Acetate + NADH + H+ (R00710, EC 1.2.1.3). Catalysed by aldehyde dehydrogenase (NAD+): aldB (PFREUD_19300).
* (R)-S-Lactoylglutathione => (R)-Lactate. (R)-S-Lactoylglutathione + H2O <=> Glutathione + (R)-Lactate (R01736, EC 3.1.2.6). Catalysed by hydroxyacylglutathione hydrolase: PFREUD_02470, PFREUD_11630.

The pathway described above: Pyruvate metabolism - Propionibacterium freudenreichii subsp. shermanii CIRM-BIA1
KEGG pathway pfr00620
Class: Metabolism > Carbohydrate metabolism

Modules complete in this genome
* Phosphate acetyltransferase-acetate kinase pathway, acetyl-CoA => acetate (M00579)
* Pyruvate oxidation, pyruvate => acetyl-CoA (M00307)
